L-threonine degradation via oxydo-reductase pathway in Streptomyces lavendulae subsp. lavendulae

Class: Amino-acid degradation. Proteins placed by automatic annotation (unreviewed entries).

Sub-pathway: glycine from L-threonine
Step 1 of 2: L-threonine 3-dehydrogenase (EC 1.1.1.103). Genes: tdh (SLAV_32715, A0A2K8PRR9)
  L-threonine + NAD(+) = (2S)-2-amino-3-oxobutanoate + NADH + H(+) [RHEA:13161]
Step 2 of 2: glycine C-acetyltransferase (EC 2.3.1.29). Genes: kbl (SLAV_32720, A0A2K8PNH7)
  glycine + acetyl-CoA = (2S)-2-amino-3-oxobutanoate + CoA [RHEA:20736]
